One subsystem of AGORA2 Proteus vulgaris NCTC10376, a genome-scale metabolic model of Proteus vulgaris NCTC10376, version 2.01: 25 reactions and 21 genes.
Reactions are grouped by the subsystem they have in other AGORA2 strains.

reaction | equation | compartment | EC | gene rule | PMID
(R)-2,3-Dihydroxy-3-methylpentanoate:NADP+ oxidoreductase | (R)-2,3-Dihydroxy-3-methylpentanoate + NADP+ ⇌ (R)-3-Hydroxy-3-methyl-2-oxopentanoate + H+ + NADPH | cytoplasm | 1.1.1.86 | Proteus_vulgaris_NCTC10376__.RAST.CDS.1940 | -
(S)-2-Aceto-2-hydroxybutanoate isomerase | (S)-2-Aceto-2-hydroxybutanoate ⇌ (R)-3-Hydroxy-3-methyl-2-oxopentanoate | cytoplasm | 1.1.1.86, 5.4.99.3 | Proteus_vulgaris_NCTC10376__.RAST.CDS.1940 | -
acyl-CoA dehydrogenase (Isobutiryl-CoA) | 2 isobutyryl-CoA(4-) + O2 → 2 2-Methylprop-2-enoyl-CoA + 2 H2O | cytoplasm | 1.3.8.1 | Proteus_vulgaris_NCTC10376__.RAST.CDS.2691 or Proteus_vulgaris_NCTC10376__.RAST.CDS.1160 | -
dihydroxy-acid dehydratase (2,3-dihydroxy-3-methylbutanoate) | (R)-2,3-Dihydroxy-3-methylbutanoate → 3-methyl-2-oxobutanoate + H2O | cytoplasm | 4.2.1.9 | Proteus_vulgaris_NCTC10376__.RAST.CDS.1943 | -
3-methyl-2-oxobutanoate synthase | 3-Carboxy-3-hydroxy-4-methylpentanoate + CoA + H+ ⇌ 3-methyl-2-oxobutanoate + Acetyl-CoA + H2O | cytoplasm | 2.3.3.13, 4.1.3.12 | Proteus_vulgaris_NCTC10376__.RAST.CDS.3099 | -
Valine Transaminase | 2-Oxoglutarate + L-valine ⇌ 3-methyl-2-oxobutanoate + L-glutamate | cytoplasm | 2.6.1.42, 2.6.1.6 | Proteus_vulgaris_NCTC10376__.RAST.CDS.1944 | -
Valine-pyruvate aminotransferase, reversible | Pyruvate + L-valine ⇌ 3-methyl-2-oxobutanoate + L-alanine | cytoplasm | 2.6.1.66 | Proteus_vulgaris_NCTC10376__.RAST.CDS.2398 | -
Isoleucine Transaminase | 2-Oxoglutarate + L-isoleucine ⇌ 3-methyl-2-oxopentanoate + L-glutamate | cytoplasm | 2.6.1.42 | Proteus_vulgaris_NCTC10376__.RAST.CDS.1944 | -
2-oxoisovalerate dehydrogenase (acylating; 3-methyl-2-oxopentanoate) | 3-methyl-2-oxopentanoate + CoA + NAD+ → 2-methylbutanoyl-CoA(4-) + CO2 + NADH | cytoplasm | 1.2.1.25 | - | -
(S)-2-methylbutanoyl-CoA:oxygen 2,3-oxidoreductase | 2 2-methylbutanoyl-CoA(4-) + O2 → 2 2-methylcrotonoyl-CoA(4-) + 2 H2O | cytoplasm | 1.3.8.1 | Proteus_vulgaris_NCTC10376__.RAST.CDS.1160 or Proteus_vulgaris_NCTC10376__.RAST.CDS.2691 | -
Leucine Transaminase | 2-Oxoglutarate + L-leucine ⇌ 4-methyl-2-oxopentanoate + L-glutamate | cytoplasm | 2.6.1.42, 2.6.1.6, 2.6.1.67 | Proteus_vulgaris_NCTC10376__.RAST.CDS.1944 | -
2-oxoisovalerate dehydrogenase (acylating; 4-methyl-2-oxopentaoate) | 4-methyl-2-oxopentanoate + CoA + NAD+ ⇌ CO2 + Isovaleryl-CoA + NADH | cytoplasm | 1.2.1.25 | - | -
Dihydroxy-acid dehydratase (2,3-dihydroxy-3-methylpentanoate) | (R)-2,3-Dihydroxy-3-methylpentanoate → 3-methyl-2-oxopentanoate + H2O | cytoplasm | 4.2.1.9 | Proteus_vulgaris_NCTC10376__.RAST.CDS.1943 | -
3 hydroxyisobutyrate dehydrogenase | 3-hydroxy-2-methylpropanoate + NAD+ → 2-methyl-3-oxopropanoate + H+ + NADH | cytoplasm | 1.1.1.31 | Proteus_vulgaris_NCTC10376__.RAST.CDS.3342 or Proteus_vulgaris_NCTC10376__.RAST.CDS.1702 | -
3-isopropylmalate dehydrogenase (EC 1.1.1.85) | 3-Carboxy-2-hydroxy-4-methylpentanoate + NAD+ ⇌ 3-Carboxy-4-methyl-2-oxopentanoate + H+ + NADH | cytoplasm | 1.1.1.85 | Proteus_vulgaris_NCTC10376__.RAST.CDS.3098 | -
3-isopropylmalate dehydratase | 3-Carboxy-2-hydroxy-4-methylpentanoate ⇌ 2-Isopropylmaleate + H2O | cytoplasm | 4.2.1.33 | Proteus_vulgaris_NCTC10376__.RAST.CDS.3096 or Proteus_vulgaris_NCTC10376__.RAST.CDS.3097 or (Proteus_vulgaris_NCTC10376__.RAST.CDS.3096 and Proteus_vulgaris_NCTC10376__.RAST.CDS.3097) | -
2-isopropylmalate hydratase | 2-Isopropylmaleate + H2O ⇌ 3-Carboxy-3-hydroxy-4-methylpentanoate | cytoplasm | 4.2.1.33 | Proteus_vulgaris_NCTC10376__.RAST.CDS.3096 or Proteus_vulgaris_NCTC10376__.RAST.CDS.3097 or (Proteus_vulgaris_NCTC10376__.RAST.CDS.3096 and Proteus_vulgaris_NCTC10376__.RAST.CDS.3097) | -
ketol-acid reductoisomerase (2,3-dihydroxy-3-methylbutanoate) | (R)-2,3-Dihydroxy-3-methylbutanoate + NADP+ ⇌ (S)-2-Acetolactate + H+ + NADPH | cytoplasm | 1.1.1.86 | Proteus_vulgaris_NCTC10376__.RAST.CDS.1940 | -
2-Acetolactate pyruvate-lyase (carboxylating) | (S)-2-Acetolactate + Thiamine diphosphate ⇌ Hydroxy ethyl Thiamin diphosphate + Pyruvate | cytoplasm | 2.2.1.6 | ((Proteus_vulgaris_NCTC10376__.RAST.CDS.1945 or Proteus_vulgaris_NCTC10376__.RAST.CDS.1729) and (Proteus_vulgaris_NCTC10376__.RAST.CDS.1946 or Proteus_vulgaris_NCTC10376__.RAST.CDS.1730)) or Proteus_vulgaris_NCTC10376__.RAST.CDS.3944 | -
(S)-2-Aceto-2-hydroxybutanoate pyruvate-lyase (carboxylating) | 2-Oxobutanoate + Hydroxy ethyl Thiamin diphosphate ⇌ (S)-2-Aceto-2-hydroxybutanoate + Thiamine diphosphate | cytoplasm | 2.2.1.6 | (Proteus_vulgaris_NCTC10376__.RAST.CDS.1945 or Proteus_vulgaris_NCTC10376__.RAST.CDS.1729) and (Proteus_vulgaris_NCTC10376__.RAST.CDS.1946 or Proteus_vulgaris_NCTC10376__.RAST.CDS.1730) | -
pyruvatethiamin diphosphate acetaldehydetransferase | H+ + Pyruvate + Thiamine diphosphate → CO2 + Hydroxy ethyl Thiamin diphosphate | cytoplasm | 2.2.1.6 | Proteus_vulgaris_NCTC10376__.RAST.CDS.758 or ((Proteus_vulgaris_NCTC10376__.RAST.CDS.1729 or Proteus_vulgaris_NCTC10376__.RAST.CDS.1945) and (Proteus_vulgaris_NCTC10376__.RAST.CDS.1946 or Proteus_vulgaris_NCTC10376__.RAST.CDS.1730)) or Proteus_vulgaris_NCTC10376__.RAST.CDS.3944 or Proteus_vulgaris_NCTC10376__.RAST.CDS.3137 | -
Lipoamide synthase | S-Acetyldihydrolipoamide + Thiamine diphosphate → Hydroxy ethyl Thiamin diphosphate + lipoamide | cytoplasm | 1.2.4.1 | Proteus_vulgaris_NCTC10376__.RAST.CDS.3137 | -
(S)-2-Acetolactate isomerase | (S)-2-Acetolactate ⇌ 2-Oxo-3-hydroxyisovalerate | cytoplasm | 5.4.99.3, 1.1.1.86 | Proteus_vulgaris_NCTC10376__.RAST.CDS.1940 | -
ketol-acid reductoisomerase (2,3-dihydroxy-3-methylbutanoate) | (R)-2,3-Dihydroxy-3-methylbutanoate + NADP+ ⇌ 2-Oxo-3-hydroxyisovalerate + H+ + NADPH | cytoplasm | 1.1.1.86 | Proteus_vulgaris_NCTC10376__.RAST.CDS.1940 | -
2-Methylacetyl-CoA thiolase | 2-methylacetoacetyl-CoA(4-) + CoA → Acetyl-CoA + Propanoyl-CoA | cytoplasm | 2.3.1.16 | Proteus_vulgaris_NCTC10376__.RAST.CDS.1703 or Proteus_vulgaris_NCTC10376__.RAST.CDS.3341 | -

Genes: Proteus_vulgaris_NCTC10376__.RAST.CDS.1940, Proteus_vulgaris_NCTC10376__.RAST.CDS.3099, Proteus_vulgaris_NCTC10376__.RAST.CDS.1945, Proteus_vulgaris_NCTC10376__.RAST.CDS.1729, Proteus_vulgaris_NCTC10376__.RAST.CDS.1946, Proteus_vulgaris_NCTC10376__.RAST.CDS.1730, Proteus_vulgaris_NCTC10376__.RAST.CDS.758, Proteus_vulgaris_NCTC10376__.RAST.CDS.3944, Proteus_vulgaris_NCTC10376__.RAST.CDS.3137, Proteus_vulgaris_NCTC10376__.RAST.CDS.1160, Proteus_vulgaris_NCTC10376__.RAST.CDS.2691, Proteus_vulgaris_NCTC10376__.RAST.CDS.1943, Proteus_vulgaris_NCTC10376__.RAST.CDS.3342, Proteus_vulgaris_NCTC10376__.RAST.CDS.1702, Proteus_vulgaris_NCTC10376__.RAST.CDS.1944, Proteus_vulgaris_NCTC10376__.RAST.CDS.3098, Proteus_vulgaris_NCTC10376__.RAST.CDS.3096, Proteus_vulgaris_NCTC10376__.RAST.CDS.3097, Proteus_vulgaris_NCTC10376__.RAST.CDS.1703, Proteus_vulgaris_NCTC10376__.RAST.CDS.3341, Proteus_vulgaris_NCTC10376__.RAST.CDS.2398

Subsystem: Valine, leucine, and isoleucine metabolism